D-ribose degradation in Aspergillus fumigatus A1163

Class: Carbohydrate metabolism. Proteins placed by automatic annotation (unreviewed entries).

Sub-pathway: D-ribose 5-phosphate from beta-D-ribopyranose
Step 2 of 2: ribokinase (EC 2.7.1.15). Genes: AFUB_071890 (B0Y5A0)
  D-ribose + ATP = D-ribose 5-phosphate + ADP + H(+) [RHEA:13697]
